A pathway in Danio rerio.

Steps of the pathway:
- Na⁺ -- Na⁺ [cerebellar purkinje cell] (catalysed by (gria2a, gria1a {P}, gria3b, gria4a))
- Ligands binds grm1b
- Ca²⁺ -- Ca²⁺ [cerebellar purkinje cell] (catalysed by cacna1ab)
- Ca²⁺ -- Ca²⁺ [cerebellar purkinje cell] (catalysed by trpc3 {P})
- PIP2 [cerebellar purkinje cell] is converted to DAG [cerebellar purkinje cell] (catalysed by (PLCB1, PLCB2, plcb3, PLCB4 (plcb4a)))
- PIP2 [cerebellar purkinje cell] is converted to IP3 [cerebellar purkinje cell] (catalysed by (PLCB1, PLCB2, plcb3, PLCB4 (plcb4a)))
- DAG [cerebellar purkinje cell] binds prkcg {P} [cerebellar purkinje cell]
- prkcg {P} [cerebellar purkinje cell] leads to (gria2a, gria1a {P}, gria3b, gria4a)
- prkcg {P} [cerebellar purkinje cell] inhibits trpc3 {P}
- IP3 [cerebellar purkinje cell] is converted to PI(3,4,5)P3 [cerebellar purkinje cell]
- IP3 [cerebellar purkinje cell] binds itpr1a [cerebellar purkinje cell]
- PI(3,4,5)P3 [cerebellar purkinje cell] leads to pdk1 [cerebellar purkinje cell]
- pdk1 [cerebellar purkinje cell] leads to prkcg {P} [cerebellar purkinje cell]
- Ca²⁺ [cerebellar purkinje cell] -- Ca²⁺ (catalysed by atp2b2)
- Ca²⁺ [cerebellar purkinje cell] binds prkcg {P} [cerebellar purkinje cell]
- Ca²⁺ [ER] -- Ca²⁺ [cerebellar purkinje cell] (catalysed by CABZ01083778.1 [ER])
- Ca²⁺ [ER] -- Ca²⁺ [cerebellar purkinje cell] (catalysed by itpr1a [cerebellar purkinje cell])

Also drawn, without a connecting line: (gnaq, gna15.3, gna14a); homer3b [cerebellar purkinje cell]; ca8 [cerebellar purkinje cell]; Ca²⁺ [ER]

Gene products (21): gria2a, homer3b, CABZ01083778.1, trpc3, gnaq, grm1b, gria1a, cacna1ab, itpr1a, plcb1, ca8, prkcg, pdk1, PLCB2, plcb3, plcb4a, gna15.3, gna14a, gria3b, gria4a, atp2b2

Small molecules: Ligands (CHEBI:52214), Na⁺ (CHEBI:29101), IP3 (HMDB0001498), PI(3,4,5)P3 (Wikidata Q3078767), Ca²⁺ (CHEBI:29108), DAG (CHEBI:18035), PIP2 (Wikidata Q3083814)

This is the pathway: PKC-gamma calcium signaling in ataxia
Danio rerio pathway, WikiPathways WP4760
This pathway was inferred from Homo sapiens pathway WP4760.gpml (WP4760_r140525) with a 100.0% conversion rate.
Classified as: pyramidal neuron; altered calcium homeostasis pathway; neurodegenerative disease; hereditary ataxia; Purkinje cell

PKC-gamma calcium-signaling pathway in Ataxia. 
Upon ligand binding, the mGluR1 receptor is followed by activation of Gq causing PLC-mediated hydrolysis of PIP2 into IP3 and DAG. Binding of IP3 to the IP3R1 induces Ca²⁺ release from the endoplasmic reticulum to the cytoplasm. This step is controlled by CAR8, which can inhibit binding of IP3 to the IP3R1. Simultaneous binding of Ca²⁺ to PKC-gamma C2 domain and of DAG to the C1 domain of PKC-gamma  induce translocation of PKC-gamma to the plasma membrane. There, the pseudosubstrate is released from the kinase domain, allowing phosphorylation of downstream target proteins, including GRIA1. PKC exerts an inhibitory effect on TRPC3 channel either directly through phosphorylation or indirectly. 
A rise of the intracellular calcium concentration can also be mediated by the voltage-gated Ca²⁺ channel Cav2.1 or TRPC3. Conversely, PMCA2 can efficiently remove Ca²⁺ from the cytoplasm.

Mutations:
* mGluR1 - Ataxia
* CA8: Ataxia
* IP3R1: spinocerebellar ataxia type 1,2,3 / 15,16 / 29
* PRKCG: spinocerebellar ataxia type 14 
* CACNA1A: spinocerebellar ataxia type 6
* TRPC3: spinocerebellar ataxia type 41
* ATP2B2: Ataxia

This pathway is based on fig 1B from Shimobayashi and Kapfhammer.

Diagram labels: Cerebellar Purkinje cell
References:
- Shimobayashi E et al. (2018) Calcium Signaling, PKC Gamma, IP3R1 and CAR8 Link Spinocerebellar Ataxias and Purkinje Cell Dendritic Development. Curr Neuropharmacol. PMID 28554312